1,6-anhydro-N-acetylmuramate degradation in Pandoraea terrae

Class: Amino-sugar metabolism. Proteins placed by automatic annotation (unreviewed entries).

Member: anhydro-N-acetylmuramic acid kinase (EC 2.7.1.170). Genes: anmK (PTE30175_01676, A0A5E4TZQ7)
  1,6-anhydro-N-acetyl-beta-muramate + ATP + H2O = N-acetyl-D-muramate 6-phosphate + ADP + H(+) [RHEA:24952]
